EMBL GEMs Halodesulfovibrio marinisediminis DSM 17456: Aromatic Acid Breakdown
Organism: Halodesulfovibrio marinisediminis DSM 17456
3 reactions and 1 gene.
The model file names no subsystems; reactions are grouped by the subsystem or pathway that their identifiers have in BiGG, VMH, KEGG or MetaCyc, so a group may be only a fragment of its pathway.

1. HPA permease (3HOXPACt2pp)
   H+ [periplasm] + 3 Hydroxyphenylacetic acid [periplasm] → H+ [cytosol] + 3 Hydroxyphenylacetic acid [cytosol]
   Genes: WP_074215404.1

2. HPA monooxygenase (3HPAOX), EC 1.14.14.9
   H+ + Nicotinamide adenine dinucleotide - reduced + O2 + 3 Hydroxyphenylacetic acid → H2O + Nicotinamide adenine dinucleotide + 3-4-Dihydroxyphenylacetate  (cytosol)

3. Phenylacetic acid transport via outer membrane porin (PACt1)
   Phenylacetic acid [extracellular space] ⇌ Phenylacetic acid [periplasm]